A KEGG organism pathway
Organism: Gossypium raimondii (Eukaryotes > Plants > Eudicots > Mallow family)
The steps and any description are KEGG's general ones. This genome's genes are matched to them by orthology.

Reaction sequence 1:
1. L-Glutamate => L-Glutamyl-tRNA(Glu). tRNA(Glu) + L-Glutamate + ATP <=> L-Glutamyl-tRNA(Glu) + Diphosphate + AMP (R05578, EC 6.1.1.17). Catalysed by glutamyl-tRNA synthetase: 105773752, 105777149, 105779646.
2. L-Glutamyl-tRNA(Glu) => (S)-4-Amino-5-oxopentanoate. L-Glutamyl-tRNA(Glu) + NADPH + H+ <=> (S)-4-Amino-5-oxopentanoate + tRNA(Glu) + NADP+ (R04109, EC 1.2.1.70). Catalysed by glutamyl-tRNA reductase: 105769421.
3. (S)-4-Amino-5-oxopentanoate => 5-Aminolevulinate. 5-Aminolevulinate <=> (S)-4-Amino-5-oxopentanoate (R02272, EC 5.4.3.8). Catalysed by glutamate-1-semialdehyde 2,1-aminomutase: 105785883, 105788667, 105762244.
4. 5-Aminolevulinate => Porphobilinogen. 2 5-Aminolevulinate <=> Porphobilinogen + 2 H2O (R00036, EC 4.2.1.24). Catalysed by porphobilinogen synthase: 105769672.
5. Porphobilinogen => Hydroxymethylbilane. 4 Porphobilinogen + H2O <=> Hydroxymethylbilane + 4 Ammonia (R00084, EC 2.5.1.61). Catalysed by hydroxymethylbilane synthase: 105794970, 105780197.
6. Hydroxymethylbilane => Uroporphyrinogen III. Hydroxymethylbilane <=> Uroporphyrinogen III + H2O (R03165, EC 4.2.1.75). Catalysed by uroporphyrinogen-III synthase: 105769179.
7. Uroporphyrinogen III => Coproporphyrinogen III. Uroporphyrinogen III <=> Coproporphyrinogen III + 4 CO2 (R03197, EC 4.1.1.37). Catalysed by uroporphyrinogen decarboxylase: 105778185, 105770458, 105766344.
8. Coproporphyrinogen III => Protoporphyrinogen IX. Coproporphyrinogen III + Oxygen <=> Protoporphyrinogen IX + 2 CO2 + 2 H2O (R03220, EC 1.3.3.3). Catalysed by coproporphyrinogen III oxidase: 105790539, 105803476.
9. Protoporphyrinogen IX => Protoporphyrin. Protoporphyrinogen IX + 3 Oxygen <=> Protoporphyrin + 3 Hydrogen peroxide (R03222, EC 1.3.3.4). Catalysed by protoporphyrinogen/coproporphyrinogen III oxidase: 105780397, 105802900.
10. Protoporphyrin => Heme. Protoporphyrin + Fe2+ <=> Heme + 2 H+ (R00310, EC 4.98.1.1). Catalysed by protoporphyrin/coproporphyrin ferrochelatase: 105785697, 105788075, 105792971, 105779977.

Reaction sequence 2 (genes listed for only part of it):
1. L-Glutamyl-tRNA(Glu) => (S)-4-Amino-5-oxopentanoate. Reaction R04109 (105769421), as in step 2 of reaction sequence 1.
2. (S)-4-Amino-5-oxopentanoate => 5-Aminolevulinate. Reaction R02272 (105785883, 105788667, 105762244), as in step 3 of reaction sequence 1.
3. 5-Aminolevulinate => Porphobilinogen. Reaction R00036 (105769672), as in step 4 of reaction sequence 1.
4. Porphobilinogen => Hydroxymethylbilane. Reaction R00084 (105794970, 105780197), as in step 5 of reaction sequence 1.
5. Hydroxymethylbilane => Uroporphyrinogen III. Reaction R03165 (105769179), as in step 6 of reaction sequence 1.
6. Uroporphyrinogen III => Coproporphyrinogen III. Reaction R03197 (105778185, 105770458, 105766344), as in step 7 of reaction sequence 1.
7. Coproporphyrinogen III => Coproporphyrin III. Coproporphyrinogen III + 3 Oxygen <=> Coproporphyrin III + 3 Hydrogen peroxide (R04178, EC 1.3.3.15). Catalysed by protoporphyrinogen/coproporphyrinogen III oxidase: 105780397, 105802900.
8. Coproporphyrin III => Fe-coproporphyrin III. Fe-coproporphyrin III + 2 H+ <=> Coproporphyrin III + Fe2+ (R11329, EC 4.99.1.9). Catalysed by protoporphyrin/coproporphyrin ferrochelatase: 105785697, 105788075, 105792971, 105779977.
9. Fe-coproporphyrin III => Heme. Reaction R11522. No gene is listed for this step.

Reaction sequence 3 (genes listed for only part of it):
1. L-Glutamyl-tRNA(Glu) => (S)-4-Amino-5-oxopentanoate. Reaction R04109 (105769421), as in step 2 of reaction sequence 1.
2. (S)-4-Amino-5-oxopentanoate => 5-Aminolevulinate. Reaction R02272 (105785883, 105788667, 105762244), as in step 3 of reaction sequence 1.
3. 5-Aminolevulinate => Porphobilinogen. Reaction R00036 (105769672), as in step 4 of reaction sequence 1.
4. Porphobilinogen => Hydroxymethylbilane. Reaction R00084 (105794970, 105780197), as in step 5 of reaction sequence 1.
5. Hydroxymethylbilane => Uroporphyrinogen III. Reaction R03165 (105769179), as in step 6 of reaction sequence 1.
6. Uroporphyrinogen III => Precorrin 2. 2 S-Adenosyl-L-methionine + Uroporphyrinogen III <=> 2 S-Adenosyl-L-homocysteine + Precorrin 2 (R03194, EC 2.1.1.107). Catalysed by uroporphyrin-III C-methyltransferase: 105776471.
7. Precorrin 2 => Sirohydrochlorin. Reaction R03947. No gene is listed for this step.
8. Sirohydrochlorin => Siroheme. Siroheme + 2 H+ <=> Fe2+ + Sirohydrochlorin (R02864, EC 4.99.1.4). Catalysed by sirohydrochlorin ferrochelatase: 105768925.

Further reactions:
Uroporphyrinogen I => Coproporphyrinogen I. Uroporphyrinogen I <=> Coproporphyrinogen I + 4 CO2 (R04972, EC 4.1.1.37). Catalysed by uroporphyrinogen decarboxylase: 105778185, 105770458, 105766344.
Protoporphyrin => Magnesium protoporphyrin. ATP + Protoporphyrin + Magnesium cation + H2O <=> ADP + Orthophosphate + Magnesium protoporphyrin + 2 H+ (R03877, EC 6.6.1.1). Catalysed by magnesium chelatase subunit H: 105799490; magnesium chelatase subunit D: 105790076; magnesium chelatase subunit I: 105776625, 105773519.
Magnesium protoporphyrin => Magnesium protoporphyrin monomethyl ester. S-Adenosyl-L-methionine + Magnesium protoporphyrin <=> S-Adenosyl-L-homocysteine + Magnesium protoporphyrin monomethyl ester (R04237, EC 2.1.1.11). Catalysed by magnesium-protoporphyrin O-methyltransferase: 105785744.
Magnesium protoporphyrin monomethyl ester => 13(1)-Hydroxy-magnesium-protoporphyrin IX 13-monomethyl ester. Magnesium protoporphyrin monomethyl ester + NADPH + H+ + Oxygen <=> 13(1)-Hydroxy-magnesium-protoporphyrin IX 13-monomethyl ester + NADP+ + H2O (R06265, EC 1.14.13.81). Catalysed by magnesium-protoporphyrin IX monomethyl ester (oxidative) cyclase: 105786192.
13(1)-Hydroxy-magnesium-protoporphyrin IX 13-monomethyl ester => 13(1)-Oxo-magnesium-protoporphyrin IX 13-monomethyl ester. 13(1)-Hydroxy-magnesium-protoporphyrin IX 13-monomethyl ester + NADPH + H+ + Oxygen <=> 13(1)-Oxo-magnesium-protoporphyrin IX 13-monomethyl ester + NADP+ + 2 H2O (R06266, EC 1.14.13.81). Catalysed by magnesium-protoporphyrin IX monomethyl ester (oxidative) cyclase: 105786192.
13(1)-Oxo-magnesium-protoporphyrin IX 13-monomethyl ester => Divinylprotochlorophyllide. 13(1)-Oxo-magnesium-protoporphyrin IX 13-monomethyl ester + NADPH + H+ + Oxygen <=> Divinylprotochlorophyllide + NADP+ + 2 H2O (R06267, EC 1.14.13.81). Catalysed by magnesium-protoporphyrin IX monomethyl ester (oxidative) cyclase: 105786192.
Protochlorophyllide => Chlorophyllide. Chlorophyllide + NADP+ <=> Protochlorophyllide + NADPH + H+ (R03845, EC 1.3.1.33). Catalysed by protochlorophyllide reductase: 105783733, 105768378, 105779658.
Chlorophyllide => Chlorophyll a. Chlorophyllide + Phytyl diphosphate <=> Chlorophyll a + Diphosphate (R06284, EC 2.5.1.62). Catalysed by chlorophyll/bacteriochlorophyll a synthase: 105780406.
Chlorophyll a => Chlorophyllide. Chlorophyll a + H2O <=> Chlorophyllide + Phytol (R05618, EC 3.1.1.14). Catalysed by chlorophyllase: 105792273, 105778393.
Chlorophyllide => 7(1)-Hydroxychlorophyllide a. Chlorophyllide + Oxygen + NADPH + H+ <=> 7(1)-Hydroxychlorophyllide a + H2O + NADP+ (R08203, EC 1.14.13.122). Catalysed by chlorophyllide a oxygenase: 105769806, 105797165.
7(1)-Hydroxychlorophyllide a => Chlorophyllide b. 7(1)-Hydroxychlorophyllide a + Oxygen + NADPH + H+ <=> Chlorophyllide b + 2 H2O + NADP+ (R08204, EC 1.14.13.122). Catalysed by chlorophyllide a oxygenase: 105769806, 105797165.
Chlorophyllide b => 7(1)-Hydroxychlorophyllide a. 7(1)-Hydroxychlorophyllide a + NAD+ <=> Chlorophyllide b + NADH + H+ (R08914, EC 1.1.1.294). Catalysed by chlorophyll(ide) b reductase: 105776326, 105768166.
Chlorophyllide => Pheophorbide a. Chlorophyllide + 2 H+ <=> Pheophorbide a + Magnesium cation (R09033, EC 4.99.1.10). Catalysed by magnesium dechelatase: 105789173, 105797117, 105792158.
Pheophorbide a => Red chlorophyll catabolite. Pheophorbide a + 2 Reduced ferredoxin + 2 H+ + Oxygen <=> Red chlorophyll catabolite + 2 Oxidized ferredoxin (R08921, EC 1.14.15.17). Catalysed by pheophorbide a oxygenase: 105792030.
Red chlorophyll catabolite => Primary fluorescent chlorophyll catabolite. Primary fluorescent chlorophyll catabolite + 2 Oxidized ferredoxin <=> Red chlorophyll catabolite + 2 Reduced ferredoxin + 2 H+ (R09032, EC 1.3.7.12). Catalysed by red chlorophyll catabolite reductase: 105803912, 128034948.
Bacteriochlorophyllide b => Geranylgeranyl bacteriochlorophyllide b. Bacteriochlorophyllide b + Geranylgeranyl diphosphate <=> Geranylgeranyl bacteriochlorophyllide b + Diphosphate (R11517, EC 2.5.1.133). Catalysed by chlorophyll/bacteriochlorophyll a synthase: 105780406.
Geranylgeranyl bacteriochlorophyllide b => Bacteriochlorophyll b. Geranylgeranyl bacteriochlorophyllide b + 3 NADPH + 3 H+ <=> Bacteriochlorophyll b + 3 NADP+ (R11518, EC 1.3.1.111). Catalysed by geranylgeranyl diphosphate/geranylgeranyl-bacteriochlorophyllide a reductase: 105788420, 105799295.
Bacteriochlorophyllide a => Geranylgeranyl bacteriochlorophyllide a. Geranylgeranyl diphosphate + Bacteriochlorophyllide a <=> Geranylgeranyl bacteriochlorophyllide a + Diphosphate (R11514, EC 2.5.1.133). Catalysed by chlorophyll/bacteriochlorophyll a synthase: 105780406.
Geranylgeranyl bacteriochlorophyllide a => Bacteriochlorophyll a. Bacteriochlorophyll a + 3 NADP+ <=> Geranylgeranyl bacteriochlorophyllide a + 3 NADPH + 3 H+ (R11226, EC 1.3.1.111). Catalysed by geranylgeranyl diphosphate/geranylgeranyl-bacteriochlorophyllide a reductase: 105788420, 105799295.
Chlorophyllide b => 7(1)-Hydroxychlorophyllide a. 7(1)-Hydroxychlorophyllide a + NADP+ <=> Chlorophyllide b + NADPH + H+ (R08915, EC 1.1.1.294). Catalysed by chlorophyll(ide) b reductase: 105776326, 105768166.
Chlorophyllide b => Chlorophyll b. Chlorophyllide b + Phytyl diphosphate <=> Chlorophyll b + Diphosphate (R09067, EC 2.5.1.62). Catalysed by chlorophyll/bacteriochlorophyll a synthase: 105780406.
Chlorophyll b => Chlorophyllide b. Chlorophyll b + H2O <=> Chlorophyllide b + Phytol (R09068, EC 3.1.1.14). Catalysed by chlorophyllase: 105792273, 105778393.
Chlorophyll b => 7(1)-Hydroxychlorophyll a. 7(1)-Hydroxychlorophyll a + NAD+ <=> Chlorophyll b + NADH + H+ (R09069, EC 1.1.1.294). Catalysed by chlorophyll(ide) b reductase: 105776326, 105768166.
7(1)-Hydroxychlorophyll a => Chlorophyll a. 7(1)-Hydroxychlorophyll a + 2 Reduced ferredoxin + 2 H+ <=> Chlorophyll a + 2 Oxidized ferredoxin + H2O (R09071, EC 1.17.7.2). Catalysed by 7-hydroxymethyl chlorophyll a reductase: 105777204.
Chlorophyll a => Pheophytin a. Chlorophyll a + 2 H+ <=> Pheophytin a + Magnesium cation (R08584, EC 4.99.1.10). Catalysed by magnesium dechelatase: 105789173, 105797117, 105792158.
Chlorophyll b => 7(1)-Hydroxychlorophyll a. 7(1)-Hydroxychlorophyll a + NADP+ <=> Chlorophyll b + NADPH + H+ (R09070, EC 1.1.1.294). Catalysed by chlorophyll(ide) b reductase: 105776326, 105768166.
Divinylprotochlorophyllide => Divinyl chlorophyllide a. Divinyl chlorophyllide a + NADP+ <=> Divinylprotochlorophyllide + NADPH + H+ (R06286, EC 1.3.1.33). Catalysed by protochlorophyllide reductase: 105783733, 105768378, 105779658.
Divinyl chlorophyllide a => Chlorophyllide. Divinyl chlorophyllide a + NADPH + H+ <=> Chlorophyllide + NADP+ (R06272, EC 1.3.1.75). Catalysed by divinyl chlorophyllide a 8-vinyl-reductase: 105777605.
Divinylprotochlorophyllide => Protochlorophyllide. Divinylprotochlorophyllide + NADPH + H+ <=> Protochlorophyllide + NADP+ (R06896, EC 1.3.1.75). Catalysed by divinyl chlorophyllide a 8-vinyl-reductase: 105777605.
Fe2+ => Fe3+. Oxygen + 4 Fe2+ + 4 H+ <=> 4 Fe3+ + 2 H2O (R00078, EC 1.16.3.1). Catalysed by ferritin heavy chain: 105776436, 105771254, 105799973; frataxin: 105794928.
Biliverdin => (3Z)-Phytochromobilin. (3Z)-Phytochromobilin + 2 Oxidized ferredoxin <=> Biliverdin + 2 Reduced ferredoxin (R03678, EC 1.3.7.4). Catalysed by phytochromobilin:ferredoxin oxidoreductase: 105783974.
Heme => Heme O. Heme + H2O + trans,trans-Farnesyl diphosphate <=> Heme O + Diphosphate (R07411, EC 2.5.1.141). Catalysed by heme o synthase: 105800340.
Heme O => Heme A. Heme O + H2O + 2 Acceptor <=> Heme A + 2 Reduced acceptor (R07412, EC 1.17.99.9). Catalysed by heme a synthase: 105782362.
Heme => Biliverdin + Fe2+. Heme + 6 Reduced ferredoxin + 3 Oxygen + 6 H+ <=> Biliverdin + Fe2+ + CO + 6 Oxidized ferredoxin + 3 H2O (R11579, EC 1.14.15.20). Catalysed by heme oxygenase (biliverdin-producing, ferredoxin): 105767478, 105783901, 105773640.

The pathway described above: Porphyrin metabolism - Gossypium raimondii
KEGG pathway gra00860
Class: Metabolism > Metabolism of cofactors and vitamins

Porphyrins are a group of chemical compounds with the backbone ring structure consisting of four linked pyrrole units. Metal complexes of porphyrins, as well as those of corrinoids with the one-carbon shorter ring structure, play important biological roles. They include iron-containing heme, magnesium-containing chlorophyll, nickel-containing coenzyme F430 and cobalt-containing cobamide (such as vitamin B12 coenzyme) as shown in this map.

Modules complete in this genome:
Heme biosynthesis, plants and bacteria, glutamate => heme (M00121)
